Amino acids and related molecules in Bacteroides reticulotermitis JCM 10512
Subsystem of EMBL GEMs Bacteroides reticulotermitis JCM 10512, a genome-scale metabolic model of Bacteroides reticulotermitis JCM 10512. It holds 6 reactions and 3 genes.
The model file names no subsystems; reactions are grouped by the subsystem or pathway that their identifiers have in BiGG, VMH, KEGG or MetaCyc, so a group may be only a fragment of its pathway.

reaction | equation | compartment | EC | gene rule | PMID
Imidazole glycerol 3 phosphate synthase | L-Glutamine + 5-[(5-phospho-1-deoxyribulos-1-ylamino)methylideneamino]-1-(5-phosphoribosyl)imidazole-4-carboxamide -> 5-Amino-1-(5-Phospho-D-ribosyl)imidazole-4-carboxamide + D-erythro-1-(Imidazol-4-yl)glycerol 3-phosphate + L-Glutamate + 2 H+ | cytosol | 2.4.2.-, 4.1.3.-, 4.3.2. | WP_044165130.1 | -
Imidazolonepropionase | H2O + 4-Imidazolone-5-propanoate -> N-Formimidoyl-L-glutamate | cytosol | 3.5.2, 3.5.2.7 | - | -
Phosphoribosyl AMP cyclohydrolase | H+ + H2O + 1-(5-Phosphoribosyl)-AMP -> 1-(5-Phosphoribosyl)-5-[(5-phosphoribosylamino)methylideneamino]imidazole-4-carboxamide | cytosol | 3.5.4.19 | WP_044165131.1 | -
5 deoxyribos 5 ylhomocysteinase | H2O + S-Ribosyl-L-homocysteine -> L-Homocysteine + D-Ribose | cytosol | 4.4.1.21 | - | -
L methionine R oxide reductase  trdrd | Reduced thioredoxin + L methionine R oxide -> H2O + L-Methionine + Oxidized thioredoxin | cytosol | - | WP_044164531.1 | -
L methionine R oxide  H2O2 | Hydrogen peroxide + L-Methionine -> H2O + L methionine R oxide | cytosol | - | WP_044164531.1 | -

Genes: WP_044165130.1, WP_044164531.1, WP_044165131.1